Organism: Tenebrionibacter intestinalis. Proteins placed by automatic annotation (unreviewed entries).

Sub-pathway: phosphatidylethanolamine from CDP-diacylglycerol
Step 2 of 2: phosphatidylserine decarboxylase (EC 4.1.1.65). Genes: psd (JJB97_11805, A0A8K0V6P7)
  a 1,2-diacyl-sn-glycero-3-phospho-L-serine + H(+) = a 1,2-diacyl-sn-glycero-3-phosphoethanolamine + CO2 [RHEA:20828]

Pathway: phosphatidylethanolamine biosynthesis (phospholipid metabolism) in Tenebrionibacter intestinalis.
